AGORA2 Bacteroides uniformis ERR2230141: genome-scale metabolic model of Bacteroides uniformis ERR2230141 (version 2.01)
AGORA2 reconstructs the metabolism of human-associated microbes: drafts from KBase/ModelSEED refined with the DEMETER pipeline (Heinken et al. 2023, PMID 36658342).

The model has 1302 reactions, 1198 metabolites and 677 genes. Metabolites by compartment: cytosol 926, extracellular space 136, periplasm 136.

Subsystems (reactions, genes):
- Transport, periplasmatic: 256, 0
- Exchange/demand reaction: 144, 106
- Glycerophospholipid metabolism: 125, 19
- Fatty acid synthesis: 102, 14
- Nucleotide interconversion: 47, 30
- Cell wall biosynthesis: 41, 24
- Lipopolysaccharide biosynthesis: 30, 13
- Folate metabolism: 25, 22
- Glycolysis/gluconeogenesis: 23, 28
- Valine, leucine, and isoleucine metabolism: 22, 12
- Starch and sucrose metabolism: 22, 32
- Vitamin B12 metabolism: 21, 11
- Pentose phosphate pathway: 21, 27
- Aminosugar metabolism: 18, 35
- Peptide metabolism: 18, 5
- Citric acid cycle: 16, 14
- Plant polysaccharide degradation: 16, 9
- Glycine, serine, alanine, and threonine metabolism: 16, 19
- Arginine and proline metabolism: 15, 16
- Methionine and cysteine metabolism: 15, 20
- Ubiquinone and other terpenoid-quinone biosynthesis: 15, 1
- NAD metabolism: 15, 13
- Fructose and mannose metabolism: 15, 20
- Pyruvate metabolism: 14, 13
- Vitamin B6 metabolism: 13, 8
- Histidine metabolism: 13, 12
- Terpenoid backbone biosynthesis: 13, 8
- Pentose and glucuronate interconversions: 12, 12
- Purine synthesis: 12, 12
- Vitamin B2 metabolism: 12, 12
- Pyrimidine synthesis: 12, 19
- Reactions with no subsystem: 12, 3
- Phenylalanine metabolism: 12, 11
- CoA synthesis: 11, 10
- Pyrimidine catabolism: 10, 8
- Tryptophan metabolism: 9, 7
- Purine catabolism: 8, 7
- Alanine and aspartate metabolism: 8, 11
- Thiamine metabolism: 7, 8
- Glutamate metabolism: 7, 11
- Propanoate metabolism: 6, 13
- Galactose metabolism: 6, 31
- Drug metabolism: 6, 0
- Lysine metabolism: 5, 4
- Inositol phosphate metabolism: 5, 4
- Tyrosine metabolism: 5, 7
- Biotin metabolism: 4, 6
- Cholesterol metabolism: 4, 3
- Unassigned: 4, 7
- Fatty acid oxidation: 3, 5
- Urea cycle: 3, 2
- Nucleotide salvage pathway: 3, 2
- Glutathione metabolism: 2, 5
- Butanoate metabolism: 2, 2
- Nucleotide sugar metabolism: 2, 2
- Glyoxylate and dicarboxylate metabolism: 2, 3
- Oxidative phosphorylation: 2, 0
- Others: 2, 2
- Sulfur metabolism: 2, 3
- ROS detoxification: 2, 5
- Aminobenzoate degradation: 1, 3
- Phosphonate and phosphinate metabolism: 1, 1
- Beta-alanine metabolism: 1, 1
- Benzoate degradation: 1, 1
- tRNA Charging: 1, 1
- Tetrahydrobiopterin metabolism: 1, 1
- Miscellaneous: 1, 1
- Squalene and cholesterol synthesis: 1, 2
- Aminophosphonate metabolism: 1, 1